Pectin degradation in Talaromyces marneffei ATCC 18224

Class: Glycan metabolism. Proteins placed by automatic annotation (unreviewed entries).

Sub-pathway: 2-dehydro-3-deoxy-D-gluconate from pectin
Step 1 of 5: pectinesterase (EC 3.1.1.11). Genes: PMAA_032470 (B6Q5I2), PMAA_050600 (B6QME0)
  [(1->4)-alpha-D-galacturonosyl methyl ester](n) + n H2O = [(1->4)-alpha-D-galacturonosyl](n) + n methanol + n H(+) [RHEA:22380]

Not placed at a step:
Other members. Genes: PMAA_087910 (B6QDQ6)
